A KEGG organism pathway
Organism: Osmerus eperlanus (European smelt) (Eukaryotes > Animals > Fishes > other Teleostei)
The steps and any description are KEGG's general ones. This genome's genes are matched to them by orthology.

Genes:
nradd (134024250): (RefSeq) tumor necrosis factor receptor superfamily member 16 [K02583]
ngfrb (134031496): (RefSeq) nerve growth factor receptor b [K02583]
ngfra (134040505): (RefSeq) tumor necrosis factor receptor superfamily member 16 [K02583]
ncam2a (134007870): (RefSeq) neural cell adhesion molecule 2 [K06491]
ncam1a (134014046): (RefSeq) neural cell adhesion molecule 1a isoform X1 [K06491]
ncam1b (134028677): (RefSeq) neural cell adhesion molecule 1b isoform X1 [K06491]
134023596: low affinity immunoglobulin epsilon Fc receptor-like isoform X1 [K06563]
nectin4a (134009886): poliovirus receptor-related 4 [K06593]
nectin4b (134036041): poliovirus receptor-related 4 [K06593]

This pathway is Virion - Ebolavirus, Lyssavirus and Morbillivirus - Osmerus eperlanus (European smelt).
KEGG pathway oep03265
Class: Genetic Information Processing > Information processing in viruses
